L-arabinan degradation in Paenibacillus amylolyticus

Class: Glycan metabolism. Proteins placed by automatic annotation (unreviewed entries).

Other members. Genes: EC604_05370 (A0A5M9WNU8)
